MapMan bin: Phytohormone action > jasmonic acid
Species: Avicennia marina
Database: MapMan bin assignment (PLAZA 5.0)
Identifier: 11.7
Parent bin: Phytohormone action
Child terms with annotated genes: Phytohormone action > jasmonic acid > biosynthesis (19); Phytohormone action > jasmonic acid > perception and signal transduction (6); Phytohormone action > jasmonic acid > conjugation and degradation (16)

Phytohormone action > jasmonic acid > biosynthesis (19):
MSTRG.1120, MSTRG.12124, MSTRG.16783, MSTRG.18405, MSTRG.20689, MSTRG.22281, MSTRG.22544, MSTRG.2257, MSTRG.23559, MSTRG.24313, MSTRG.25130, MSTRG.25295, MSTRG.27712, MSTRG.3577, MSTRG.4857, MSTRG.520, MSTRG.593, MSTRG.6001, MSTRG.7986

Phytohormone action > jasmonic acid > perception and signal transduction (6):
- MSTRG.10497
- MSTRG.19445
- MSTRG.230
- MSTRG.27350
- MSTRG.8309
- MSTRG.8974

Phytohormone action > jasmonic acid > conjugation and degradation (16):
MSTRG.10362, MSTRG.12364, MSTRG.17324, MSTRG.17713, MSTRG.18745, MSTRG.19246, MSTRG.20887, MSTRG.21052, MSTRG.26644, MSTRG.28246, MSTRG.4599, MSTRG.4818, MSTRG.5824, MSTRG.5825, MSTRG.6520, MSTRG.9325
